Gut microbiome atlas model msp_0181: Reactions with no subsystem (part 3 of 3)
Organism: unclassified Marvinbryantia (metagenomic species pangenome msp_0181)
488 reactions.

- NAD + Protein dithiol -> NADH + H+ + Protein disulfide in the cytosol. NADH:protein-disulfide oxidoreductase (EC 1.8.1.8), no gene assigned.
- NADP + Protein dithiol <-> NADPH + H+ + Protein disulfide in the cytosol. NADPH:protein-disulfide oxidoreductase (EC 1.8.1.8), no gene assigned.
- UDP-glucose + (Glycerophosphate)n <-> UDP + alpha-D-Glucosylpoly(glycerol phosphate) in the cytosol. UDPglucose:poly(glycerol-phosphate) alpha-D-glucosyltransferase (EC 2.4.1.52), no gene assigned.
- H2O + S-(2-Hydroxyacyl)glutathione -> GSH + 2-Hydroxy carboxylate in the cytosol. S-(2-Hydroxyacyl)glutathione hydrolase (EC 3.1.2.6), no gene assigned.
- 2 GSH + 2 H+ + Arsenate <-> H2O + Oxidized glutathione + Arsenite in the cytosol. arsenate reductase (EC 1.20.4.1), no gene assigned.
- H2O + N-Substituted aminoacyl-tRNA -> H+ + tRNA + N-Substituted amino acid in the cytosol. Aminoacyl-tRNA aminoacylhydrolase (EC 3.1.1.29), no gene assigned.
- trdrd + Ribonucleoside diphosphate -> H2O + 2'-Deoxyribonucleoside diphosphate + trdox in the cytosol. 2'-Deoxyribonucleoside diphosphate:oxidized-thioredoxin (EC 1.17.4.1), no gene assigned.
- Ribonucleoside triphosphate + trdrd -> H2O + 2'-Deoxyribonucleoside triphosphate + trdox in the cytosol. 2'-Deoxyribonucleoside triphosphate:oxydized-thioredoxin (EC 1.17.4.2), no gene assigned.
- H2O + DGDG -> Galactose + MGDG in the cytosol. Digalactosyl-diacylglycerol galactohydrolase (EC 3.2.1.22), no gene assigned.
- H2O + GD1a -> Neu5Ac + GM1 in the cytosol. rxn06760 (EC 3.2.1.18), no gene assigned.
- H2O + GM1 -> Galactose + GM2 in the cytosol. D-Galactosyl-N-acetyl-D-galactosaminyl-(N-acetylneuraminyl)-D- (EC 3.2.1.23), no gene assigned.
- H2O + GM2 -> Neu5Ac + GA2 in the cytosol. rxn06752 (EC 3.2.1.18), no gene assigned.
- H2O + Cyanoglycoside -> D-Glucose + Cyanohydrin in the cytosol. Cyanoglycoside glucohydrolase (EC 3.2.1.21), no gene assigned.
- cis-3-Chloro-2-propene-1-ol -> 2 H+ + cis-3-Chloroallyl aldehyde in the cytosol. rxn06889 (EC 1.1.1.1), no gene assigned.
- 2 H+ + O2- + Reduced rubredoxin <-> H2O2 + Oxidized rubredoxin in the cytosol. rubredoxin:superoxide oxidoreductase (EC 1.15.1.2), no gene assigned.
- H2O + Amide -> NH3 + Carboxylic acid in the cytosol. rxn07056 (EC 3.5.1.1, 3.5.1.2, 3.5.1.3, 3.5.1.4, 3.5.1.5, 3.5.1.6, 3.5.1.12, 3.5.1.19, 3.5.1.20, 3.5.1.29, 3.5.1.30, 3.5.1.35, 3.5.1.38, 3.5.1.42, 3.5.1.43, 3.5.1.44), no gene assigned.
- NH3 + Amide -> H2O + H+ + Amidines in the cytosol. rxn07059 (EC 3.5.3.5, 3.5.3.6, 3.5.3.9, 3.5.3.12, 3.5.3.13), no gene assigned.
- NADH + H+ + Chinone -> NAD + Quinol in the cytosol. NADH:quinone oxidoreductase (EC 1.6.5.2), no gene assigned.
- AMP + Riboflavin cyclic-4',5'-phosphate -> FAD in the cytosol. FAD AMP-lyase (cyclic-FMN-forming) (EC 4.6.1.15), no gene assigned.
- 2 GTP <-> 2 PPi + cdiGMP in the cytosol. rxn07846 (EC 4.6.1.-), no gene assigned.
- NADPH + H+ + 3-oxo-cis-dodec-5-enoyl-[acyl-carrier protein] -> NADP + (R)-3-hydroxy-cis-dodec-5-enoyl-[acyl-carrier protein] in the cytosol. 3-oxoacyl-[acyl-carrier-protein] reductase (n-C12:1) (EC 1.1.1.100), no gene assigned.
- NADPH + H+ + 3-oxo-cis-myristol-7-eoyl-[acyl-carrier protein] -> NADP + (R)-3-hydroxy-cis-myristol-7-eoyl-[acyl-carrier protein] in the cytosol. 3-oxoacyl-[acyl-carrier-protein] reductase (n-C14:1) (EC 1.1.1.100), no gene assigned.
- NADPH + H+ + 3-oxo-cis-palm-9-eoyl-[acyl-carrier protein] -> NADP + (R)-3-hydroxy-cis-palm-9-eoyl-[acyl-carrier protein] in the cytosol. 3-oxoacyl-[acyl-carrier-protein] reductase (n-C16:1) (EC 1.1.1.100), no gene assigned.
- NADPH + H+ + 3-Oxooctadecanoyl-[acyl-carrier protein] -> NADP + R-3-Hydroxyoctadecanoyl-acyl-carrierprotein- in the cytosol. 3-oxoacyl-[acyl-carrier-protein] reductase (n-C18:0) (EC 1.1.1.100), no gene assigned.
- NADPH + H+ + 3-oxo-cis-vacc-11-enoyl-[acyl-carrier protein] -> NADP + (R)-3-hydroxy-cis-vacc-11-enoyl-[acyl-carrier protein] in the cytosol. 3-oxoacyl-[acyl-carrier-protein] reductase (n-C18:1) (EC 1.1.1.100), no gene assigned.
- NADPH + H+ + Acetoacetyl-ACP -> NADP + (R)-3-Hydroxyacyl-[acyl-carrier protein] in the cytosol. 3-oxoacyl-[acyl-carrier-protein] reductase (n-C4:0) (EC 1.1.1.100), no gene assigned.
- H2O + Arbutin-6P -> D-glucose-6-phosphate + Quinol in the cytosol. Arbutin 6-phosphate glucohydrolase (EC 3.2.1.86), no gene assigned.
- H2O + NAD + AIR -> NADH + 2 Formate + 4 H+ + 4-Amino-5-phosphomethyl-2-methylpyrimidine in the cytosol. 4-amino-2-methyl-5-phosphomethylpyrimidine synthetase, no gene assigned.
- S-Adenosyl-L-methionine + S + Dethiobiotin -> L-Methionine + H+ + BIOT + 5'-Deoxyadenosine in the cytosol. Biotin synthase (EC 2.8.1.6), no gene assigned.
- NADH + H+ + trans-3-cis-5-dodecenoyl-[acyl-carrier protein] -> NAD + cis-dodec-5-enoyl-[acyl-carrier protein] in the cytosol. enoyl-[acyl-carrier-protein] reductase (NADH) (n-C12:1) (EC 1.3.1.9), no gene assigned.
- NADH + H+ + trans-3-cis-7-myristoleoyl-[acyl-carrier protein] -> NAD + Tetradecenoyl-ACP in the cytosol. enoyl-[acyl-carrier-protein] reductase (NADH) (n-C14:1) (EC 1.3.1.9), no gene assigned.
- NADH + H+ + trans-3-cis-9-palmitoleoyl-[acyl-carrier protein] -> NAD + Hexadecenoyl-ACP in the cytosol. enoyl-[acyl-carrier-protein] reductase (NADH) (n-C16:1) (EC 1.3.1.9), no gene assigned.
- NADH + H+ + trans-octadec-2-enoyl-[acyl-carrier protein] -> NAD + Octadecanoyl-ACP in the cytosol. enoyl-[acyl-carrier-protein] reductase (NADH) (n-C18:0) (EC 1.3.1.9), no gene assigned.
- NADH + H+ + trans-3-cis-11-vacceoyl-[acyl-carrier protein] -> NAD + Octadecenoyl-ACP in the cytosol. enoyl-[acyl-carrier-protein] reductase (NADH) (n-C18:1) (EC 1.3.1.9), no gene assigned.
- ATP + CoA + H+ + Decanoate -> PPi + AMP + Decanoyl-CoA in the cytosol. fatty-acid-CoA ligase (decanoate transport via vectoral Co-A coupling) (EC 6.2.1.3), no gene assigned.
- ATP + CoA + H+ + Hexanoate -> PPi + AMP + Hexanoyl-CoA in the cytosol. fatty-acid-CoA ligase (hexanoate transport via vectoral Co-A coupling) (EC 6.2.1.3), no gene assigned.
- ATP + CoA + H+ + octanoate -> PPi + AMP + Octanoyl-CoA in the cytosol. fatty-acid-CoA ligase (octanoate transport via vectoral Co-A coupling) (EC 6.2.1.3), no gene assigned.
- H2O + Glycerophosphoserine -> L-Serine + Glycerol-3-phosphate in the cytosol. Glycerophosphodiester phosphodiesterase (Glycerophosphoserine) (EC 3.1.4.46), no gene assigned.
- L-Serine + CDP-diacylglycerol -> CMP + phosphatidylserine (Ecoli) in the cytosol. Phosphatidylserine syntase (Ecoli) (EC 2.7.8.8), no gene assigned.
- H2O + 1-Acyl-sn-glycero-3-phosphoethanolamine dodecanoyl -> H+ + Glycerophosphoethanolamine + ddca in the cytosol. Lysophospholipase L1 (2-acylglycerophosphoethanolamine, n-C12:0) (periplasm) (EC 3.1.1.5), no gene assigned.
- H2O + 1-Acyl-sn-glycero-3-phosphoethanolamine tetradecanoyl -> H+ + Glycerophosphoethanolamine + Myristic acid in the cytosol. Lysophospholipase L1 (2-acylglycerophosphoethanolamine, n-C14:0) (periplasm) (EC 3.1.1.5), no gene assigned.
- H2O + 1-Acyl-sn-glycero-3-phosphoethanolamine tetradec-7-enoyl -> H+ + Glycerophosphoethanolamine + tetradecenoate in the cytosol. Lysophospholipase L1 (2-acylglycerophosphoethanolamine, n-C14:1) (periplasm) (EC 3.1.1.5), no gene assigned.
- H2O + 1-Acyl-sn-glycero-3-phosphoethanolamine hexadecanoyl -> H+ + Palmitate + Glycerophosphoethanolamine in the cytosol. Lysophospholipase L1 (2-acylglycerophosphoethanolamine, n-C16:0) (periplasm) (EC 3.1.1.5), no gene assigned.
- H2O + 1-Acyl-sn-glycero-3-phosphoethanolamine hexadec-9-enoyl -> H+ + Glycerophosphoethanolamine + hexadecenoate in the cytosol. Lysophospholipase L1 (2-acylglycerophosphoethanolamine, n-C16:1) (periplasm) (EC 3.1.1.5), no gene assigned.
- H2O + H+ + L-2-Lysophosphatidylethanolamine -> Glycerophosphoethanolamine + ocdca in the cytosol. Lysophospholipase L1 (2-acylglycerophosphoethanolamine, n-C18:0) (periplasm) (EC 3.1.1.5), no gene assigned.
- H2O + L-2-Lysophosphatidylethanolamine -> H+ + Glycerophosphoethanolamine + octadecenoate in the cytosol. Lysophospholipase L1 (2-acylglycerophosphoethanolamine, n-C18:1) (periplasm) (EC 3.1.1.5), no gene assigned.
- H2O + 1-Acyl-sn-glycero-3-phosphoglycerol dodecanoyl -> H+ + ddca + Glycerophosphoglycerol in the cytosol. Lysophospholipase L1 (2-acylglycerophosphoglycerol, n-C12:0) (periplasm) (EC 3.1.1.5), no gene assigned.
- H2O + Glycerophosphoglycerol -> Glycerol-3-phosphate + Glycerol in the cytosol. Glycerophosphodiester phosphodiesterase (Glycerophosphoglycerol) (EC 3.1.4.46), no gene assigned.
- H2O + 1-Acyl-sn-glycero-3-phosphoglycerol tetradecanoyl -> H+ + Glycerophosphoglycerol + Myristic acid in the cytosol. Lysophospholipase L1 (2-acylglycerophosphoglycerol, n-C14:0) (periplasm) (EC 3.1.1.5), no gene assigned.
- H2O + 1-Acyl-sn-glycero-3-phosphoglycerol tetradec-7-enoyl -> H+ + Glycerophosphoglycerol + tetradecenoate in the cytosol. Lysophospholipase L1 (2-acylglycerophosphoglycerol, n-C14:1) (periplasm) (EC 3.1.1.5), no gene assigned.
- H2O + 1-Acyl-sn-glycero-3-phosphoglycerol hexadecanoyl -> H+ + Palmitate + Glycerophosphoglycerol in the cytosol. Lysophospholipase L1 (2-acylglycerophosphoglycerol, n-C16:0) (periplasm) (EC 3.1.1.5), no gene assigned.
- H2O + 1-Acyl-sn-glycero-3-phosphoglycerol hexadec-9-enoyl -> H+ + Glycerophosphoglycerol + hexadecenoate in the cytosol. Lysophospholipase L1 (2-acylglycerophosphoglycerol, n-C16:1) (periplasm) (EC 3.1.1.5), no gene assigned.
- H2O + 1-Acyl-sn-glycero-3-phosphoglycerol octadecanoyl -> H+ + ocdca + Glycerophosphoglycerol in the cytosol. Lysophospholipase L1 (2-acylglycerophosphoglycerol, n-C18:0) (periplasm) (EC 3.1.1.5), no gene assigned.
- H2O + 1-Acyl-sn-glycero-3-phosphoglycerol octadec-11-enoyl -> H+ + Glycerophosphoglycerol + octadecenoate in the cytosol. Lysophospholipase L1 (2-acylglycerophosphoglycerol, n-C18:1) (periplasm) (EC 3.1.1.5), no gene assigned.
- H2O + 2-dodecanoyl-sn-glycerol 3-phosphate -> H+ + Glycerol-3-phosphate + ddca in the cytosol. Lysophospholipase L2 (2-acylglycerophosphotidate, n-C12:0) (EC 3.1.1.5), no gene assigned.
- H2O + 2-tetradecanoyl-sn-glycerol 3-phosphate -> H+ + Glycerol-3-phosphate + Myristic acid in the cytosol. Lysophospholipase L2 (2-acylglycerophosphotidate, n-C14:0) (EC 3.1.1.5), no gene assigned.
- H2O + 2-tetradec-7-enoyl-sn-glycerol 3-phosphate -> H+ + Glycerol-3-phosphate + tetradecenoate in the cytosol. Lysophospholipase L2 (2-acylglycerophosphotidate, n-C14:1) (EC 3.1.1.5), no gene assigned.
- H2O + 2-hexadecanoyl-sn-glycerol 3-phosphate -> H+ + Glycerol-3-phosphate + Palmitate in the cytosol. Lysophospholipase L2 (2-acylglycerophosphotidate, n-C16:0) (EC 3.1.1.5), no gene assigned.
- H2O + 2-hexadec-9-enoyl-sn-glycerol 3-phosphate -> H+ + Glycerol-3-phosphate + hexadecenoate in the cytosol. Lysophospholipase L2 (2-acylglycerophosphotidate, n-C16:1) (EC 3.1.1.5), no gene assigned.
- H2O + 2-octadecanoyl-sn-glycerol 3-phosphate -> H+ + Glycerol-3-phosphate + ocdca in the cytosol. Lysophospholipase L2 (2-acylglycerophosphotidate, n-C18:0) (EC 3.1.1.5), no gene assigned.
- H2O + 2-octadec-11-enoyl-sn-glycerol 3-phosphate -> H+ + Glycerol-3-phosphate + octadecenoate in the cytosol. Lysophospholipase L2 (2-acylglycerophosphotidate, n-C18:1) (EC 3.1.1.5), no gene assigned.
- H2O + 2-Acyl-sn-glycero-3-phosphoethanolamine dodecanoyl -> H+ + Glycerophosphoethanolamine + ddca in the cytosol. Lysophospholipase L2 (2-acylglycerophosphoethanolamine, n-C12:0) (EC 3.1.1.5), no gene assigned.
- H2O + 2-Acyl-sn-glycero-3-phosphoethanolamine tetradecanoyl -> H+ + Glycerophosphoethanolamine + Myristic acid in the cytosol. Lysophospholipase L2 (2-acylglycerophosphoethanolamine, n-C14:0) (EC 3.1.1.5), no gene assigned.
- H2O + 2-Acyl-sn-glycero-3-phosphoethanolamine tetradec-7-enoyl -> H+ + Glycerophosphoethanolamine + tetradecenoate in the cytosol. Lysophospholipase L2 (2-acylglycerophosphoethanolamine, n-C14:1) (EC 3.1.1.5), no gene assigned.
- H2O + 2-Acyl-sn-glycero-3-phosphoethanolamine (n-C16:0) -> H+ + Palmitate + Glycerophosphoethanolamine in the cytosol. Lysophospholipase L2 (2-acylglycerophosphoethanolamine, n-C16:0) (EC 3.1.1.5), no gene assigned.
- H2O + 2-Acyl-sn-glycero-3-phosphoethanolamine hexadec-9-enoyl -> H+ + Glycerophosphoethanolamine + hexadecenoate in the cytosol. Lysophospholipase L2 (2-acylglycerophosphoethanolamine, n-C16:1) (EC 3.1.1.5), no gene assigned.
- H2O + 2-Acyl-sn-glycero-3-phosphoethanolamine (n-C18:0) -> H+ + Glycerophosphoethanolamine + ocdca in the cytosol. Lysophospholipase L2 (2-acylglycerophosphoethanolamine, n-C18:0) (EC 3.1.1.5), no gene assigned.
- H2O + 2-Acyl-sn-glycero-3-phosphoethanolamine octadec-11-enoyl -> H+ + Glycerophosphoethanolamine + octadecenoate in the cytosol. Lysophospholipase L2 (2-acylglycerophosphoethanolamine, n-C18:1) (EC 3.1.1.5), no gene assigned.
- H2O + 2-Acyl-sn-glycero-3-phosphoglycerol dodecanoyl -> H+ + ddca + Glycerophosphoglycerol in the cytosol. Lysophospholipase L2 (2-acylglycerophosphoglycerol, n-C12:0) (EC 3.1.1.5), no gene assigned.
- H2O + 2-Acyl-sn-glycero-3-phosphoglycerol tetradecanoyl -> H+ + Glycerophosphoglycerol + Myristic acid in the cytosol. Lysophospholipase L2 (2-acylglycerophosphoglycerol, n-C14:0) (EC 3.1.1.5), no gene assigned.
- H2O + 2-Acyl-sn-glycero-3-phosphoglycerol tetradec-7-enoyl -> H+ + Glycerophosphoglycerol + tetradecenoate in the cytosol. Lysophospholipase L2 (2-acylglycerophosphoglycerol, n-C14:1) (EC 3.1.1.5), no gene assigned.
- H2O + 2-Acyl-sn-glycero-3-phosphoglycerol hexadecanoyl -> H+ + Palmitate + Glycerophosphoglycerol in the cytosol. Lysophospholipase L2 (2-acylglycerophosphoglycerol, n-C16:0) (EC 3.1.1.5), no gene assigned.
- H2O + 2-Acyl-sn-glycero-3-phosphoglycerol hexadec-9-enoyl -> H+ + Glycerophosphoglycerol + hexadecenoate in the cytosol. Lysophospholipase L2 (2-acylglycerophosphoglycerol, n-C16:1) (EC 3.1.1.5), no gene assigned.
- H2O + 2-Acyl-sn-glycero-3-phosphoglycerol octadecanoyl -> H+ + ocdca + Glycerophosphoglycerol in the cytosol. Lysophospholipase L2 (2-acylglycerophosphoglycerol, n-C18:0) (EC 3.1.1.5), no gene assigned.
- H2O + 2-Acyl-sn-glycero-3-phosphoglycerol octadec-11-enoyl -> H+ + Glycerophosphoglycerol + octadecenoate in the cytosol. Lysophospholipase L2 (2-acylglycerophosphoglycerol, n-C18:1) (EC 3.1.1.5), no gene assigned.
- ATP + L-Lysine + H+ + tRNA(Lys) -> PPi + AMP + L-Lysine-tRNA (Lys) in the cytosol. Lysyl-tRNA synthetase (EC 6.1.1.6), no gene assigned.
- H2O + two disacharide linked murein units, pentapeptide crosslinked tetrapeptide (A2pm->D-ala) (middle of chain) <-> Ala-Ala + two disacharide linked murein units, tripeptide crosslinked tetrapeptide (A2pm->D-ala) (middle of chain) in the cytosol. murein L,D-carboxypeptidase (murein5px4p) (periplasm) (EC 3.4.17.13), no gene assigned.
- H2O + two linked disacharide pentapeptide murein units (uncrosslinked, middle of chain) <-> Ala-Ala + two linked disacharide pentapeptide and tripeptide murein units (uncrosslinked, middle of chain) in the cytosol. murein L,D-carboxypeptidase (murein5p5p) (periplasm) (EC 3.4.17.13), no gene assigned.
- H2O + dIMP -> Phosphate + H+ + Deoxyinosine in the cytosol. 5'-nucleotidase (dIMP) (EC 3.1.3.5), no gene assigned.
- H2O + GTP -> H+ + Guanosine + Triphosphate in the cytosol. Nucleoside triphosphate tripolyhydrolase (EC 3.1.5.1), no gene assigned.
- ATP + Phosphate + H+ <-> ADP + PPi in the cytosol. polyphosphate kinase (EC 2.7.4.1), no gene assigned.
- H2O + UDP-N-acetylglucosamine -> UMP + N-Acetyl-D-glucosamine1-phosphate in the cytosol. UDP-N-acetyl-D-glucosamine pyrophosphohydrolase (periplasm) (EC 3.6.1.45), no gene assigned.
- H2O + N-Acetyl-D-glucosamine1-phosphate -> Phosphate + H+ + N-Acetyl-D-glucosamine in the cytosol. N-acetyl-D-glucosamine 1-phosphatase (periplasm) (EC 3.1.3.10), no gene assigned.
- H2O + UDP-galactose -> UMP + D-Galactose 1-phosphate in the cytosol. UDPgalactose pyrophosphohydrolase (EC 3.6.1.45), no gene assigned.
- H2O + D-Galactose 1-phosphate -> Phosphate + H+ + Galactose in the cytosol. D-galactose 1-phosphatase (EC 3.1.3.10), no gene assigned.
- H2O + UDPglucuronate -> UMP + D-Glucuronate 1-phosphate in the cytosol. UDP-D-glucuronate pyrophosphohydrolase (periplasm) (EC 3.6.1.45), no gene assigned.
- NADH + H+ + L-Sorbose -> NAD + D-Gulitol in the cytosol. L-sorbitol dehydrogenase (L-sorbose-producing) (EC 1.1.1.14), no gene assigned.
- Amylose <-> Glycogen in the cytosol. 1,4-alpha-glucan branching enzyme (EC 2.4.1.18), no gene assigned.
- Phosphate + H+ + Glycogen <-> Glucose-1-phosphate + glycogen(n-1) in the cytosol. cpd00155 phosphorylase (EC 2.4.1.1), no gene assigned.
- Phosphate + H+ + branching glycogen <-> Glucose-1-phosphate + glycogen(n-1)branch in the cytosol. glycogen phosphorylase (EC 2.4.1.1), no gene assigned.
- ADPglucose + glycogen(n-1) <-> ADP + Glycogen in the cytosol. glycogen synthase (ADPGlc) (EC 2.4.1.21), no gene assigned.
- Glycogen <-> branching glycogen in the cytosol. 1,4-alpha-glucan branching enzyme (glycogen -> bglycogen) (EC 2.4.1.18), no gene assigned.
- UDP-glucose + glycogen(n-1) <-> UDP + Glycogen in the cytosol. glycogen synthase (UDPGlc) (EC 2.4.1.11), no gene assigned.
- NADH + L-Glutamyl 5-phosphate <-> NAD + Phosphate + L-Glutamate5-semialdehyde in the cytosol. glutamate-5-semialdehyde dehydrogenase (EC 1.2.1.41), no gene assigned.
- ATP + CoA + H+ + hexacosanoate -> PPi + AMP + Hexacosanoyl-CoA in the cytosol. fatty-acid--CoA ligase (n-C26:0), peroxisomal (EC 6.2.1.3), no gene assigned.
- ATP + CoA + H+ + tetracosanoate -> PPi + AMP + Lignoceroyl-CoA in the cytosol. fatty-acid--CoA ligase (n-C24:0), peroxisomal (EC 6.2.1.3), no gene assigned.
- ATP + CoA + H+ + octadecynoate -> PPi + AMP + Octadecynoyl-CoA in the cytosol. fatty-acid--CoA ligase (octadecynoate) (EC 6.2.1.3), no gene assigned.
- NADH + H+ + Ubiquinone-6 -> NAD + Ubiquinol-6 in the cytosol. NADH dehydrogenase, mitochondrial (EC 1.6.99.3), no gene assigned.
- S + Dethiobiotin -> 2 H+ + BIOT in the cytosol. biotin synthase (EC 2.8.1.6), no gene assigned.
- S-Adenosyl-L-methionine + Cytosine -> S-Adenosyl-homocysteine + H+ + 5-Methylcytosine in the cytosol. cytosine 5-methyltransferase (EC 2.1.1.37), no gene assigned.
- 2,3-Dihydroxy-3-methylvalerate -> H2O + (R)-2-Oxo-3-methylpentanoate in the cytosol. dihydroxy-acid dehydratase (2,3-dihydroxy-3-methylpentanoate) (EC 4.2.1.9), no gene assigned.
- Starch <-> Dextrin in the cytosol. alpha-amylase (EC 3.2.1.1), no gene assigned.
- 2 H2O + Arabinan <-> 3 L-Arabinose in the cytosol. alpha-N-arabinofuranosidase (EC 3.2.1.55), no gene assigned.
- H2O + Salicin-6P -> D-glucose-6-phosphate + Saligenin in the cytosol. Salicin 6-phosphate glucohydrolase (EC 3.2.1.86), no gene assigned.
- H2O + 1,4-beta-D-Xylan <-> Xylose in the cytosol. xylan 1,4-beta-xylosidase (EC 3.2.1.37), no gene assigned.
- ATP + CoA + Fatty acid (Iso-C16:1) -> PPi + AMP + Iso-C16:1 CoA in the cytosol. fatty-acid--CoA ligase (Iso-C16:1) (EC 6.2.1.3), no gene assigned.
- ATP + CoA + Fatty acid (Anteiso-C17:1) -> PPi + AMP + Anteiso-C17:1 CoA in the cytosol. fatty-acid--CoA ligase (anteiso-C17:1) (EC 6.2.1.3), no gene assigned.
- ATP + CoA + Fatty acid (Iso-C17:1) -> PPi + AMP + Iso-C17:1 CoA in the cytosol. fatty-acid--CoA ligase (Iso-C17:1) (EC 6.2.1.3), no gene assigned.
- H2O + CMP + H+ -> NH3 + UMP in the cytosol. dCMP deaminase (CMP) (EC 3.5.4.12), no gene assigned.
- NAD + GTP -> NADP + GDP in the cytosol. NAD kinase (GTP) (EC 2.7.1.23), no gene assigned.
- NAD + dGTP -> NADP + dGDP in the cytosol. NAD kinase (dGTP) (EC 2.7.1.23), no gene assigned.
- NAD + TTP -> NADP + dTDP in the cytosol. NAD kinase (dTTP) (EC 2.7.1.23), no gene assigned.
- H2O + ATP + Cbl <-> Phosphate + PPi + Calomide in the cytosol. cob(I)alamin adenosyltransferase (EC 2.5.1.17), no gene assigned.
- H2O + Phosphatidylglycerophosphate -> Phosphate + H+ + Phospatidylglycerol (Ecoli) in the cytosol. Phosphatidylglycerol phosphate phosphatase (Ecoli) (EC 3.1.3.27), no gene assigned.
- 45 CDPglycerol + N-Acetyl-beta-D-mannosaminyl-1,4-N-acetyl-D- glucosaminyldiphosphoundecaprenol -> 45 CMP + Prenol-45n teichoic acid in the cytosol. CDP-glycerol:poly(glycerophosphate) glycerophosphotransferase (EC 2.7.8.12), no gene assigned.
- 45 UDP-glucose + Prenol-45n teichoic acid -> 45 UDP + Prenol-45n teichoic acid-glucose substituted in the cytosol. Poly(glycerol-phosphate) alpha-glucosyltransferase (EC 2.4.1.52), no gene assigned.
- Prenol-45n teichoic acid + Peptidoglycan polymer (n-1 subunits) -> Undecaprenylphosphate + glycerol teichoic acid (n=45), linked, unsubstituted in the cytosol. Teichoic acid (unsubstituted) export (EC 3.6.3.40), no gene assigned.
- 24 CDPglycerol + Diglucosyl-1,2 dipalmitoylglycerol -> 24 CMP + Palmitoyllipoteichoic acid (n=24), linked, unsubstituted in the cytosol. palmitoyl-lipoteichoic acid synthesis (n=24), linked, unsubstituted (EC 2.7.8.12), no gene assigned.
- 24 UDP-glucose + Palmitoyllipoteichoic acid (n=24), linked, unsubstituted -> 24 UDP + Palmitoyllipoteichoic acid (n=24), linked, glucose substituted in the cytosol. palmitoyl-lipoteichoic acid synthesis (n=24), linked, glucose substituted (EC 2.4.1.52), no gene assigned.
- 24 CDPglycerol + Diglucosyl-1,2 dimyristoylglycerol -> 24 CMP + Myristoyllipoteichoic acid (n=24), linked, unsubstituted in the cytosol. myristoyl-lipoteichoic acid synthesis (n=24), linked, unsubstituted (EC 2.7.8.12), no gene assigned.
- 24 UDP-glucose + Myristoyllipoteichoic acid (n=24), linked, unsubstituted -> 24 UDP + Myristoyllipoteichoic acid (n=24), linked, glucose substituted in the cytosol. myristoyl-lipoteichoic acid synthesis (n=24), linked, glucose substituted (EC 2.4.1.52), no gene assigned.
- 24 CDPglycerol + Diglucosyl-1,2 distearoylglycerol -> 24 CMP + Stearoyllipoteichoic acid (n=24), linked, unsubstituted in the cytosol. stearoyl-lipoteichoic acid synthesis (n=24), linked, unsubstituted (EC 2.7.8.12), no gene assigned.
- 24 UDP-glucose + Stearoyllipoteichoic acid (n=24), linked, unsubstituted -> 24 UDP + Stearoyllipoteichoic acid (n=24), linked, glucose substituted in the cytosol. stearoyl-lipoteichoic acid synthesis (n=24), linked, glucose substituted (EC 2.4.1.52), no gene assigned.
- 24 CDPglycerol + Diglucosyl-1,2 diisoheptadecanoylglycerol -> 24 CMP + Isoheptadecanoyllipoteichoic acid (n=24), linked, unsubstituted in the cytosol. isoheptadecanoyl-lipoteichoic acid synthesis (n=24), linked, unsubstituted (EC 2.7.8.12), no gene assigned.
- 24 UDP-glucose + Isoheptadecanoyllipoteichoic acid (n=24), linked, unsubstituted -> 24 UDP + Isoheptadecanoyllipoteichoic acid (n=24), linked, glucose substituted in the cytosol. isoheptadecanoyl-lipoteichoic acid synthesis (n=24), linked, glucose substituted (EC 2.4.1.52), no gene assigned.
- 24 CDPglycerol + Diglucosyl-1,2 dianteisoheptadecanoylglycerol -> 24 CMP + Anteisoheptadecanoyllipoteichoic acid (n=24), linked, unsubstituted in the cytosol. anteisoheptadecanoyl-lipoteichoic acid synthesis (n=24), linked, unsubstituted (EC 2.7.8.12), no gene assigned.
- 24 UDP-glucose + Anteisoheptadecanoyllipoteichoic acid (n=24), linked, unsubstituted -> 24 UDP + Anteisoheptadecanoyllipoteichoic acid (n=24), linked, glucose substituted in the cytosol. anteisoheptadecanoyl-lipoteichoic acid synthesis (n=24), linked, glucose substituted (EC 2.4.1.52), no gene assigned.
- 24 CDPglycerol + Diglucosyl-1,2 diisotetradecanoylglycerol -> 24 CMP + Isotetradecanoyllipoteichoic acid (n=24), linked, unsubstituted in the cytosol. isotetradecanoyl-lipoteichoic acid synthesis (n=24), linked, unsubstituted (EC 2.7.8.12), no gene assigned.
- 24 UDP-glucose + Isotetradecanoyllipoteichoic acid (n=24), linked, unsubstituted -> 24 UDP + Isotetradecanoyllipoteichoic acid (n=24), linked, glucose substituted in the cytosol. isotetradecanoyl-lipoteichoic acid synthesis (n=24), linked, glucose substituted (EC 2.4.1.52), no gene assigned.
- 24 CDPglycerol + Diglucosyl-1,2 diisopentadecanoylglycerol -> 24 CMP + Isopentadecanoyllipoteichoic acid (n=24), linked, unsubstituted in the cytosol. isopentadecanoyl-lipoteichoic acid synthesis (n=24), linked, unsubstituted (EC 2.7.8.12), no gene assigned.
- 24 UDP-glucose + Isopentadecanoyllipoteichoic acid (n=24), linked, unsubstituted -> 24 UDP + Isopentadecanoyllipoteichoic acid (n=24), linked, glucose substituted in the cytosol. isopentadecanoyl-lipoteichoic acid synthesis (n=24), linked, glucose substituted (EC 2.4.1.52), no gene assigned.
- 24 CDPglycerol + Diglucosyl-1,2 dianteisopentadecanoylglycerol -> 24 CMP + Anteisopentadecanoyllipoteichoic acid (n=24), linked, unsubstituted in the cytosol. anteisopentadecanoyl-lipoteichoic acid synthesis (n=24), linked, unsubstituted (EC 2.7.8.12), no gene assigned.
- 24 UDP-glucose + Anteisopentadecanoyllipoteichoic acid (n=24), linked, unsubstituted -> 24 UDP + Anteisopentadecanoyllipoteichoic acid (n=24), linked, glucose substituted in the cytosol. anteisopentadecanoyl-lipoteichoic acid synthesis (n=24), linked, glucose substituted (EC 2.4.1.52), no gene assigned.
- 24 CDPglycerol + Diglucosyl-1,2 diisohexadecanoylglycerol -> 24 CMP + Isohexadecanoyllipoteichoic acid (n=24), linked, unsubstituted in the cytosol. isohexadecanoyl-lipoteichoic acid synthesis (n=24), linked, unsubstituted (EC 2.7.8.12), no gene assigned.
- 24 UDP-glucose + Isohexadecanoyllipoteichoic acid (n=24), linked, unsubstituted -> 24 UDP + Isohexadecanoyllipoteichoic acid (n=24), linked, glucose substituted in the cytosol. isohexadecanoyl-lipoteichoic acid synthesis (n=24), linked, glucose substituted (EC 2.4.1.52), no gene assigned.
- ATP + CoA + H+ + fa1 -> PPi + AMP + Iso-C14:0 CoA in the cytosol. fatty-acid--CoA ligase (Iso-C14:0) (EC 6.2.1.3), no gene assigned.
- ATP + CoA + H+ + fa4 -> PPi + AMP + Anteiso-C15:0 CoA in the cytosol. fatty-acid--CoA ligase (anteiso-C15:0) (EC 6.2.1.3), no gene assigned.
- ATP + CoA + H+ + fa3 -> PPi + AMP + Iso-C15:0 CoA in the cytosol. fatty-acid--CoA ligase (Iso-C15:0) (EC 6.2.1.3), no gene assigned.
- ATP + CoA + H+ + fa6 -> PPi + AMP + Iso-C16:0 CoA in the cytosol. fatty-acid--CoA ligase (Iso-C16:0) (EC 6.2.1.3), no gene assigned.
- ATP + CoA + H+ + fa12 -> PPi + AMP + Anteiso-C17:0 CoA in the cytosol. fatty-acid--CoA ligase (anteiso-C17:0) (EC 6.2.1.3), no gene assigned.
- ATP + CoA + H+ + fa11 -> PPi + AMP + Iso-C17:0 CoA in the cytosol. fatty-acid--CoA ligase (Iso-C17:0) (EC 6.2.1.3), no gene assigned.
- Protoporphyrin + Iron(II) mycobactin T <-> Heme + 2 H+ + mycobactin T in the cytosol. Ferrochelatase, no gene assigned.
- Fe2+ + Protoporphyrin <-> Heme + 2 H+ in the cytosol. ferrochelatase, no gene assigned.
- Iron(II) mycobactin T <-> Fe2+ + mycobactin T in the cytosol. Mycobactin Fe transfer, no gene assigned.
- 5-Dehydroquinate -> H2O + 5-Dehydroshikimate in the cytosol. 3-dehydroquinate dehydratase, no gene assigned.
- NADPH + H+ + 5-Dehydroshikimate -> NADP + Shikimate in the cytosol. Shikimate:NADP+ 5-oxidoreductase (EC 1.1.1.25), no gene assigned.
- S-Adenosyl-L-methionine + tRNA uridine -> S-Adenosyl-homocysteine + H+ + tRNA containing thymine in the cytosol. S-Adenosyl-L-methionine:tRNA (uracil-5-)-methyltransferase (EC 2.1.1.35), no gene assigned.
- S-Adenosyl-L-methionine + tRNA guanine -> S-Adenosyl-homocysteine + H+ + tRNA containing N1-methylguanine in the cytosol. S-Adenosyl-L-methionine:tRNA (guanine-N1-)-methyltransferase (EC 2.1.1.31), no gene assigned.
- S-Adenosyl-L-methionine + tRNA guanine -> S-Adenosyl-homocysteine + tRNA containing N7-methylguanine in the cytosol. S-Adenosyl-L-methionine:tRNA (guanine-N7-)-methyltransferase (EC 2.1.1.33), no gene assigned.
- H2O + Penicillin G -> H+ + Benzylpenicilloic acid in the cytosol. rxn11599 (EC 3.5.2.6), no gene assigned.
- NAD + 4-(Phosphonooxy)-threonine <-> NADH + CO2 + 3-Amino-2-oxopropyl phosphate in the cytosol. 4-(phosphonooxy)threonine:NAD oxidoreductase (EC 1.1.1.262), no gene assigned.
- S-Adenosyl-L-methionine + tRNA UpsiC -> S-Adenosyl-homocysteine + H+ + tRNA TpsiC in the cytosol. S-Adenosyl-L-methionine:tRNA (uracil-5-)-methyltransferase (EC 2.1.1.35), no gene assigned.
- PPi + AICAR <-> PRPP + C04051 in the cytosol. adenine phosphoribosyltransferase (EC 2.4.2.7), no gene assigned.
- H2O + Crotonyl-CoA <-> 3-Hydroxybutyryl-CoA in the cytosol. 3-Hydroxybutyryl-CoA-hydratase, no gene assigned.
- NAD + 3-Hydroxybutyryl-CoA <-> NADH + H+ + Acetoacetyl-CoA in the cytosol. 3-Hydroxybutyryl-CoA-reductase, no gene assigned.
- NADP + H+ + ferrodoxin (reduced form 4:2) <-> NADPH + ferrodoxin (oxidized form 4:2) in the cytosol. ferredoxin-NADP reductase (EC 1.18.1.2), no gene assigned.
- NADH + H+ + methylmenaquinone 7 -> NAD + methymenaquinol 7 in the cytosol. NADH dehydrogenase (methylmenaquinone7 & no proton) (EC 1.6.99.3), no gene assigned.
- L-Proline + Ubiquinone-8 -> H+ + 1-Pyrroline-5-carboxylate + Ubiquinol-8 in the cytosol. proline oxidase (EC 1.5.1.2), no gene assigned.
- 4-Aminobutanal + 1,3-Propanediamine + FADH2 -> H2O + FAD + Spermidine in the cytosol. Spermidine dehydrogenase, no gene assigned.
- 2 Undecaprenyl-diphospho-N-acetylmuramoyl--N-acetylglucosamine-L-ala-D-glu-meso-2-6-diaminopimeloyl-D-ala-D-ala -> 2 H+ + 2 Bactoprenyl diphosphate + two linked disacharide pentapeptide murein units (uncrosslinked, middle of chain) in the cytosol. Peptidoglycan subunit synthesis, no gene assigned.
- ATP + N-Acetyl-D-hexosamine <-> ADP + N-Acetyl-alpha-D-hexosamine 1-phosphate in the cytosol. ATP:N-acetyl-D-hexosamine 1-phosphotransferase (EC 2.7.1.162), no gene assigned.
- ATP + tRNA uridine + C15812 <-> PPi + AMP + C15811 + tRNA containing s2U in the cytosol. [enzyme]-S-sulfanylcysteine:tRNA-uridine sulfurtransferase(ATP-hydrolysing) (EC 2.8.1.4), no gene assigned.
- NADPH + H+ + 2-Keto-D-gluconic acid -> NADP + GLCN in the cytosol. D-gluconate:NADP+ 2-oxidoreductase (EC 1.1.1.215), no gene assigned.
- H2O + N-Acyl-L-homoserine lactone <-> N-Acyl-L-homoserine in the cytosol. N-acyl-L-homoserine-lactone lactonohydrolase (EC 3.1.1.81), no gene assigned.
- ATP + Protein tyrosine -> ADP + Protein tyrosine phosphate in the cytosol. ATP:[protein]-L-tyrosine O-phosphotransferase (receptor-type) (EC 2.7.10.1, 2.7.10.2, 2.7.12.1, 2.7.12.2), no gene assigned.
- H2O + Protein tyrosine phosphate -> Phosphate + H+ + Protein tyrosine in the cytosol. Protein-tyrosine-phosphate phosphohydrolase (EC 3.1.3.48), no gene assigned.